MapMan bin: Protein homeostasis > autophagy > initiation complex > kinase component ATG1
Species: Malus domestica
Database: MapMan bin assignment (PLAZA 5.0)
Identifier: 19.3.1.1
Parent bin: Protein homeostasis > autophagy > initiation complex

Genes assigned to this bin (6):
MD07G1161200 MD12G1151100 MD01G1091000 MD04G1136900 MD07G1181900 MD01G1113800
